Riboflavin biosynthesis in Shewanella oneidensis MR-1

Class: Cofactor biosynthesis. Proteins placed by automatic annotation (unreviewed entries).

Sub-pathway: 2-hydroxy-3-oxobutyl phosphate from D-ribulose 5-phosphate
Step 1 of 1: 3,4-dihydroxy-2-butanone-4-phosphate synthase (EC 4.1.99.12). Genes: ribBA (SO_3467, Q8EBP2)
  D-ribulose 5-phosphate = (2S)-2-hydroxy-3-oxobutyl phosphate + formate + H(+) [RHEA:18457]

Sub-pathway: 5-amino-6-(D-ribitylamino)uracil from GTP
Step 2 of 4: diaminohydroxyphosphoribosylaminopyrimidine deaminase (EC 3.5.4.26); 5-amino-6-(5-phosphoribosylamino)uracil reductase (EC 1.1.1.193). Genes: ribD (SO_3469, Q8EBP0)
  2,5-diamino-6-hydroxy-4-(5-phosphoribosylamino)-pyrimidine + H2O + H(+) = 5-amino-6-(5-phospho-D-ribosylamino)uracil + NH4(+) [RHEA:21868]
  5-amino-6-(5-phospho-D-ribitylamino)uracil + NADP(+) = 5-amino-6-(5-phospho-D-ribosylamino)uracil + NADPH + H(+) [RHEA:17845]
